Pathway: Fatty acid elongation - Schistocerca gregaria (desert locust)
KEGG pathway sgre00062
Organism: Schistocerca gregaria (desert locust) (Eukaryotes > Animals > Insects > other Insecta)
Genes are placed on KEGG's reference pathway by orthology. The organism may not use every step.
Class: Metabolism > Lipid metabolism

Fatty acid elongation in mitochondria (module M00085, complete in this genome):
Step 1: Acyl-CoA + Acetyl-CoA => 3-Oxoacyl-CoA. Acyl-CoA + Acetyl-CoA <=> CoA + 3-Oxoacyl-CoA (R00391, EC 2.3.1.16). Catalysed by acetyl-CoA acyltransferase 2: 126267292, 126267314; acetyl-CoA acyltransferase: Mtpbeta (126277950).
Step 2: 3-Oxoacyl-CoA <=> (3S)-3-Hydroxyacyl-CoA. (3S)-3-Hydroxyacyl-CoA + NAD+ <=> 3-Oxoacyl-CoA + NADH + H+ (R01778, EC 1.1.1.211, 1.1.1.35). Catalysed by 3-hydroxyacyl-CoA dehydrogenase: 126322690; enoyl-CoA hydratase / long-chain 3-hydroxyacyl-CoA dehydrogenase: Mtpalpha (126272299).
Step 3: (3S)-3-Hydroxyacyl-CoA <=> trans-2,3-Dehydroacyl-CoA. (3S)-3-Hydroxyacyl-CoA <=> trans-2,3-Dehydroacyl-CoA + H2O (R02685, EC 4.2.1.17). Catalysed by enoyl-CoA hydratase: 126322552, 126334549, 126334550, 126336251; enoyl-CoA hydratase / long-chain 3-hydroxyacyl-CoA dehydrogenase: Mtpalpha.
Step 4: trans-2,3-Dehydroacyl-CoA => Acyl-CoA. Acyl-CoA + NADP+ <=> trans-2,3-Dehydroacyl-CoA + NADPH + H+ (R07162, EC 1.3.1.38). Catalysed by mitochondrial enoyl-[acyl-carrier protein] reductase / trans-2-enoyl-CoA reductase: 126335269.
Step 5: From the substrate of step 1: Butanoyl-CoA + Acetyl-CoA => 3-Oxohexanoyl-CoA. Acetyl-CoA + Butanoyl-CoA <=> CoA + 3-Oxohexanoyl-CoA (R01177, EC 2.3.1.16). Catalysed by acetyl-CoA acyltransferase 2: 126267292, 126267314; acetyl-CoA acyltransferase: Mtpbeta.
Step 6: 3-Oxohexanoyl-CoA <=> (S)-Hydroxyhexanoyl-CoA. (S)-Hydroxyhexanoyl-CoA + NAD+ <=> 3-Oxohexanoyl-CoA + NADH + H+ (R04748, EC 1.1.1.211, 1.1.1.35). Catalysed by 3-hydroxyacyl-CoA dehydrogenase: 126322690; enoyl-CoA hydratase / long-chain 3-hydroxyacyl-CoA dehydrogenase: Mtpalpha.
Step 7: (S)-Hydroxyhexanoyl-CoA <=> trans-Hex-2-enoyl-CoA. (S)-Hydroxyhexanoyl-CoA <=> trans-Hex-2-enoyl-CoA + H2O (R04749, EC 4.2.1.17). Catalysed by enoyl-CoA hydratase: 126322552, 126334549, 126334550, 126336251; enoyl-CoA hydratase / long-chain 3-hydroxyacyl-CoA dehydrogenase: Mtpalpha.
Step 8: trans-Hex-2-enoyl-CoA => Hexanoyl-CoA. trans-Hex-2-enoyl-CoA + NADPH + H+ <=> Hexanoyl-CoA + NADP+ (R06985, EC 1.3.1.38). Catalysed by mitochondrial enoyl-[acyl-carrier protein] reductase / trans-2-enoyl-CoA reductase: 126335269.
Step 9: Hexanoyl-CoA + Acetyl-CoA => 3-Oxooctanoyl-CoA. Hexanoyl-CoA + Acetyl-CoA <=> CoA + 3-Oxooctanoyl-CoA (R04747, EC 2.3.1.16). Catalysed by acetyl-CoA acyltransferase 2: 126267292, 126267314; acetyl-CoA acyltransferase: Mtpbeta.
Step 10: 3-Oxooctanoyl-CoA <=> (S)-3-Hydroxyoctanoyl-CoA. (S)-3-Hydroxyoctanoyl-CoA + NAD+ <=> 3-Oxooctanoyl-CoA + NADH + H+ (R04745, EC 1.1.1.211, 1.1.1.35). Catalysed by 3-hydroxyacyl-CoA dehydrogenase: 126322690; enoyl-CoA hydratase / long-chain 3-hydroxyacyl-CoA dehydrogenase: Mtpalpha.
Step 11: (S)-3-Hydroxyoctanoyl-CoA <=> trans-Oct-2-enoyl-CoA. (S)-3-Hydroxyoctanoyl-CoA <=> trans-Oct-2-enoyl-CoA + H2O (R04746, EC 4.2.1.17). Catalysed by enoyl-CoA hydratase: 126322552, 126334549, 126334550, 126336251; enoyl-CoA hydratase / long-chain 3-hydroxyacyl-CoA dehydrogenase: Mtpalpha.
Step 12: trans-Oct-2-enoyl-CoA => Octanoyl-CoA. Octanoyl-CoA + NADP+ <=> trans-Oct-2-enoyl-CoA + NADPH + H+ (R03776, EC 1.3.1.38). Catalysed by mitochondrial enoyl-[acyl-carrier protein] reductase / trans-2-enoyl-CoA reductase: 126335269.
Step 13: Octanoyl-CoA + Acetyl-CoA => 3-Oxodecanoyl-CoA. Octanoyl-CoA + Acetyl-CoA <=> CoA + 3-Oxodecanoyl-CoA (R03778, EC 2.3.1.16). Catalysed by acetyl-CoA acyltransferase 2: 126267292, 126267314; acetyl-CoA acyltransferase: Mtpbeta.
Step 14: 3-Oxodecanoyl-CoA <=> (S)-Hydroxydecanoyl-CoA. (S)-Hydroxydecanoyl-CoA + NAD+ <=> 3-Oxodecanoyl-CoA + NADH + H+ (R04743, EC 1.1.1.211, 1.1.1.35). Catalysed by 3-hydroxyacyl-CoA dehydrogenase: 126322690; enoyl-CoA hydratase / long-chain 3-hydroxyacyl-CoA dehydrogenase: Mtpalpha.
Step 15: (S)-Hydroxydecanoyl-CoA <=> trans-Dec-2-enoyl-CoA. (S)-Hydroxydecanoyl-CoA <=> trans-Dec-2-enoyl-CoA + H2O (R04744, EC 4.2.1.17). Catalysed by enoyl-CoA hydratase: 126322552, 126334549, 126334550, 126336251; enoyl-CoA hydratase / long-chain 3-hydroxyacyl-CoA dehydrogenase: Mtpalpha.
Step 16: trans-Dec-2-enoyl-CoA => Decanoyl-CoA. Decanoyl-CoA + NADP+ <=> trans-Dec-2-enoyl-CoA + NADPH + H+ (R04753, EC 1.3.1.38). Catalysed by mitochondrial enoyl-[acyl-carrier protein] reductase / trans-2-enoyl-CoA reductase: 126335269.
Step 17: Decanoyl-CoA + Acetyl-CoA => 3-Oxododecanoyl-CoA. Decanoyl-CoA + Acetyl-CoA <=> CoA + 3-Oxododecanoyl-CoA (R04742, EC 2.3.1.16). Catalysed by acetyl-CoA acyltransferase 2: 126267292, 126267314; acetyl-CoA acyltransferase: Mtpbeta.
Step 18: 3-Oxododecanoyl-CoA <=> (S)-3-Hydroxydodecanoyl-CoA. (S)-3-Hydroxydodecanoyl-CoA + NAD+ <=> 3-Oxododecanoyl-CoA + NADH + H+ (R04741, EC 1.1.1.211, 1.1.1.35). Catalysed by 3-hydroxyacyl-CoA dehydrogenase: 126322690; enoyl-CoA hydratase / long-chain 3-hydroxyacyl-CoA dehydrogenase: Mtpalpha.
Step 19: (S)-3-Hydroxydodecanoyl-CoA <=> 2-trans-Dodecenoyl-CoA. (S)-3-Hydroxydodecanoyl-CoA <=> 2-trans-Dodecenoyl-CoA + H2O (R04170, EC 4.2.1.17). Catalysed by enoyl-CoA hydratase: 126322552, 126334549, 126334550, 126336251; enoyl-CoA hydratase / long-chain 3-hydroxyacyl-CoA dehydrogenase: Mtpalpha.
Step 20: 2-trans-Dodecenoyl-CoA => Lauroyl-CoA. Lauroyl-CoA + NADP+ <=> 2-trans-Dodecenoyl-CoA + NADPH + H+ (R03856, EC 1.3.1.38). Catalysed by mitochondrial enoyl-[acyl-carrier protein] reductase / trans-2-enoyl-CoA reductase: 126335269.
Step 21: Lauroyl-CoA + Acetyl-CoA => 3-Oxotetradecanoyl-CoA. Lauroyl-CoA + Acetyl-CoA <=> CoA + 3-Oxotetradecanoyl-CoA (R03858, EC 2.3.1.16). Catalysed by acetyl-CoA acyltransferase 2: 126267292, 126267314; acetyl-CoA acyltransferase: Mtpbeta.
Step 22: 3-Oxotetradecanoyl-CoA <=> (S)-3-Hydroxytetradecanoyl-CoA. (S)-3-Hydroxytetradecanoyl-CoA + NAD+ <=> 3-Oxotetradecanoyl-CoA + NADH (R04739, EC 1.1.1.211, 1.1.1.35). Catalysed by 3-hydroxyacyl-CoA dehydrogenase: 126322690; enoyl-CoA hydratase / long-chain 3-hydroxyacyl-CoA dehydrogenase: Mtpalpha.
Step 23: (S)-3-Hydroxytetradecanoyl-CoA <=> trans-Tetradec-2-enoyl-CoA. (S)-3-Hydroxytetradecanoyl-CoA <=> trans-Tetradec-2-enoyl-CoA + H2O (R04740, EC 4.2.1.17). Catalysed by enoyl-CoA hydratase: 126322552, 126334549, 126334550, 126336251; enoyl-CoA hydratase / long-chain 3-hydroxyacyl-CoA dehydrogenase: Mtpalpha.
Step 24: trans-Tetradec-2-enoyl-CoA => Tetradecanoyl-CoA. Tetradecanoyl-CoA + NADP+ <=> trans-Tetradec-2-enoyl-CoA + NADPH + H+ (R03989, EC 1.3.1.38). Catalysed by mitochondrial enoyl-[acyl-carrier protein] reductase / trans-2-enoyl-CoA reductase: 126335269.
Step 25: Tetradecanoyl-CoA + Acetyl-CoA => 3-Oxopalmitoyl-CoA. Tetradecanoyl-CoA + Acetyl-CoA <=> CoA + 3-Oxopalmitoyl-CoA (R03991, EC 2.3.1.16). Catalysed by acetyl-CoA acyltransferase 2: 126267292, 126267314; acetyl-CoA acyltransferase: Mtpbeta.
Step 26: 3-Oxopalmitoyl-CoA <=> (S)-3-Hydroxyhexadecanoyl-CoA. (S)-3-Hydroxyhexadecanoyl-CoA + NAD+ <=> 3-Oxopalmitoyl-CoA + NADH + H+ (R04737, EC 1.1.1.211, 1.1.1.35). Catalysed by 3-hydroxyacyl-CoA dehydrogenase: 126322690; enoyl-CoA hydratase / long-chain 3-hydroxyacyl-CoA dehydrogenase: Mtpalpha.
Step 27: (S)-3-Hydroxyhexadecanoyl-CoA <=> trans-Hexadec-2-enoyl-CoA. (S)-3-Hydroxyhexadecanoyl-CoA <=> trans-Hexadec-2-enoyl-CoA + H2O (R04738, EC 4.2.1.17). Catalysed by enoyl-CoA hydratase: 126322552, 126334549, 126334550, 126336251; enoyl-CoA hydratase / long-chain 3-hydroxyacyl-CoA dehydrogenase: Mtpalpha.
Step 28: trans-Hexadec-2-enoyl-CoA => Palmitoyl-CoA. Palmitoyl-CoA + NADP+ <=> trans-Hexadec-2-enoyl-CoA + NADPH + H+ (R01278, EC 1.3.1.38). Catalysed by mitochondrial enoyl-[acyl-carrier protein] reductase / trans-2-enoyl-CoA reductase: 126335269.

Further reactions:
Palmitoyl-CoA => Hexadecanoic acid. Palmitoyl-CoA + H2O <=> CoA + Hexadecanoic acid (R01274, EC 3.1.2.22). Catalysed by palmitoyl-protein thioesterase: Ppt2 (126272074), Ppt1 (126354784).
Malonyl-CoA + Very-long-chain acyl-CoA => Very-long-chain 3-oxoacyl-CoA. Very-long-chain acyl-CoA + Malonyl-CoA <=> Very-long-chain 3-oxoacyl-CoA + CO2 + CoA (R10825, EC 2.3.1.199). Catalysed by elongation of very long chain fatty acids protein 6: Baldspot (126284002); elongation of very long chain fatty acids protein 4: 126281230; elongation of very long chain fatty acids protein 7: 126297673, 126298001, 126298530, 126299408.
Very-long-chain 3-oxoacyl-CoA => Very-long-chain (3R)-3-hydroxyacyl-CoA. Very-long-chain (3R)-3-hydroxyacyl-CoA + NADP+ <=> Very-long-chain 3-oxoacyl-CoA + NADPH + H+ (R10826, EC 1.1.1.330). Catalysed by 17beta-estradiol 17-dehydrogenase / very-long-chain 3-oxoacyl-CoA reductase: 126298416.
Very-long-chain (3R)-3-hydroxyacyl-CoA => Very-long-chain trans-2,3-dehydroacyl-CoA. Very-long-chain (3R)-3-hydroxyacyl-CoA <=> Very-long-chain trans-2,3-dehydroacyl-CoA + H2O (R10827, EC 4.2.1.134). Catalysed by very-long-chain (3R)-3-hydroxyacyl-CoA dehydratase: Hacd2 (126281254), Hacd1 (126335171).
Very-long-chain trans-2,3-dehydroacyl-CoA => Long-chain acyl-CoA. Very-long-chain acyl-CoA + NADP+ <=> Very-long-chain trans-2,3-dehydroacyl-CoA + NADPH + H+ (R10828, EC 1.3.1.93). Catalysed by very-long-chain enoyl-CoA reductase: Sc2 (126266863).

Modules complete in this genome:
Fatty acid elongation in endoplasmic reticulum (M00415)
Fatty acid elongation in mitochondria (M00085)
